Organism: Beta vulgaris
Source: MapMan bin assignment (PLAZA 5.0)

Component APC3 (2):
EL10Ac5g11341, EL10Ac8g18344

Component APC6 (1):
EL10Ac4g08361

Component APC7 (1):
EL10Ac3g06553

Component APC8 (1):
EL10Ac5g10847

MapMan bin: Cell cycle organisation > mitosis and meiosis > metaphase to anaphase transition > Anaphase-Promoting Complex/Cyclosome (APC/C)-dependent ubiquitination > APC/C E3 ubiquitin protein ligase complex > arc lamp subcomplex
Identifier: 13.3.3.1.1.2
Parent bin: Cell cycle organisation > mitosis and meiosis > metaphase to anaphase transition > Anaphase-Promoting Complex/Cyclosome (APC/C)-dependent ubiquitination > APC/C E3 ubiquitin protein ligase complex
Child terms with annotated genes: Cell cycle organisation > mitosis and meiosis > metaphase to anaphase transition > Anaphase-Promoting Complex/Cyclosome (APC/C)-dependent ubiquitination > APC/C E3 ubiquitin protein ligase complex > arc lamp subcomplex > component APC3 (2); Cell cycle organisation > mitosis and meiosis > metaphase to anaphase transition > Anaphase-Promoting Complex/Cyclosome (APC/C)-dependent ubiquitination > APC/C E3 ubiquitin protein ligase complex > arc lamp subcomplex > component APC6 (1); Cell cycle organisation > mitosis and meiosis > metaphase to anaphase transition > Anaphase-Promoting Complex/Cyclosome (APC/C)-dependent ubiquitination > APC/C E3 ubiquitin protein ligase complex > arc lamp subcomplex > component APC7 (1); Cell cycle organisation > mitosis and meiosis > metaphase to anaphase transition > Anaphase-Promoting Complex/Cyclosome (APC/C)-dependent ubiquitination > APC/C E3 ubiquitin protein ligase complex > arc lamp subcomplex > component APC8 (1)
